(R)-noradrenaline biosynthesis in Penelope pileata

Class: Catecholamine biosynthesis. Proteins placed by automatic annotation (unreviewed entries).

Sub-pathway: (R)-noradrenaline from dopamine
Step 1 of 1: dopamine beta-monooxygenase (EC 1.14.17.1). Genes: Dbh (PENPIL_R11368, A0A851P063)
  dopamine + 2 L-ascorbate + O2 = (R)-noradrenaline + 2 monodehydro-L-ascorbate radical + H2O [RHEA:19117]
